Ribosome biogenesis in eukaryotes - Marinomonas profundi
KEGG pathway mprf03008
Organism: Marinomonas profundi (Prokaryotes > Bacteria > other Gammaproteobacteria > Marinomonas)
Projected from a reference pathway through KEGG orthologs, so not all of it need apply to this organism.
Class: Genetic Information Processing > Translation

Ribosomes are the cellular factories responsible for making proteins. In eukaryotes, ribosome biogenesis involves the production and correct assembly of four rRNAs and about 80 ribosomal proteins. It requires hundreds of factors not present in the mature particle. In the absence of these proteins, ribosome biogenesis is stalled and cell growth is terminated even under optimal growth conditions. The primary pre-rRNA transcript is assembled into the 90S pre-ribosome, which contains both 40S and 60S assembly factors. Within this complex, the pre-rRNA is cleaved. pre-60S ribosomes are subjected to several sequential processing steps in the nucleoplasm involving numerous assembly intermediates before it is exported to the cytoplasm and matured into the 60S ribosomal subunit. The pre-40S ribosome is matured to the small ribosomal subunit in the cytoplasm by cleavage.

## Genes
  rnc (J8N69_02040): ribonuclease III [K03685; EC 3.1.26.3]
  orn (J8N69_14500): oligoribonuclease [K13288; EC 3.1.-.-]
  J8N69_08660: serine protein kinase RIO [K07178; EC 2.7.11.1]
